LPS core biosynthesis in Xanthomarina maritima

Class: Bacterial outer membrane biogenesis. Proteins placed by automatic annotation (unreviewed entries).

Member: lipid IVA 3-deoxy-D-manno-octulosonic acid transferase (EC 2.4.99.12). Genes: FVF61_04300 (A0A5D0GGX7)
  lipid IVA (E. coli) + CMP-3-deoxy-beta-D-manno-octulosonate = alpha-Kdo-(2->6)-lipid IVA (E. coli) + CMP + H(+) [RHEA:28066]
